MapMan bin: Vesicle trafficking > post-Golgi trafficking > vesicle tethering > RAB-GTPase activities > B-class RAB GTPase
Species: Aegilops tauschii
Database: MapMan bin assignment (PLAZA 5.0)
Identifier: 22.3.4.1.2
Parent bin: Vesicle trafficking > post-Golgi trafficking > vesicle tethering > RAB-GTPase activities

Genes assigned to this bin (3):
- AET2Gv20748500
- AET5Gv20601600
- AET6Gv20544600
